IGLV3-10: predicted functional interactions
Reactome functional interaction network. Organism: Homo sapiens.

- IGLV3-10 has a predicted functional interaction (classifier score) with CD79A (0.96), FCRL5 (0.98), IGHA1 (1.00), IGHA2 (0.96), IGHG1 (0.98), IGHG2 (0.99), IGHG3 (0.97), IGHG4 (0.94), IGHJ1 (0.91), IGHM (0.92), IGHV1-18 (1.00), IGHV1-2 (0.99), IGHV1-24 (0.99), IGHV1-3 (0.92), IGHV1-45 (0.91), IGHV1-46 (1.00), IGHV1-58 (0.95), IGHV1-69 (0.96), IGHV1-69D (0.98), IGHV2-26 (0.98), IGHV2-5 (0.99), IGHV2-70 (0.96), IGHV3-11 (1.00), IGHV3-13 (0.95), IGHV3-15 (1.00), IGHV3-20 (0.96), IGHV3-21 (1.00), IGHV3-23 (1.00), IGHV3-30 (1.00), IGHV3-33 (1.00), IGHV3-43 (0.98), IGHV3-48 (1.00), IGHV3-49 (1.00), IGHV3-53 (1.00), IGHV3-64 (0.94), IGHV3-66 (0.98), IGHV3-7 (0.98), IGHV3-72 (0.95), IGHV3-73 (0.95), IGHV3-74 (0.99), IGHV4-28 (0.99), IGHV4-31 (0.99), IGHV4-34 (1.00), IGHV4-39 (0.98), IGHV4-4 (0.96), IGHV4-59 (1.00), IGHV4-61 (0.99), IGHV5-51 (1.00), IGHV6-1 (0.98), IGKC (0.99), IGKV1-12 (0.98), IGKV1-16 (1.00), IGKV1-17 (1.00), IGKV1-27 (0.99), IGKV1-33 (0.98), IGKV1-39 (0.98), IGKV1-5 (0.99), IGKV1-6 (0.99), IGKV1-8 (1.00), IGKV1-9 (0.99), IGKV1D-12 (0.97), IGKV1D-16 (0.97), IGKV1D-33 (0.89), IGKV1D-39 (0.98), IGKV1D-43 (0.89), IGKV1D-8 (0.98), IGKV2-24 (0.99), IGKV2-28 (0.98), IGKV2-30 (0.99), IGKV2D-29 (0.94), IGKV2D-40 (0.93), IGKV3-11 (1.00), IGKV3-15 (1.00), IGKV3-20 (0.97), IGKV3D-11 (0.98), IGKV3D-15 (0.99), IGKV3D-20 (1.00), IGKV4-1 (1.00), IGKV5-2 (0.94), IGKV6-21 (0.93), IGLC2 (1.00), IGLC3 (0.97), IGLC6 (0.96), IGLC7 (0.95), IGLV1-36 (0.98), IGLV1-40 (1.00), IGLV1-44 (1.00), IGLV1-47 (0.99), IGLV1-51 (1.00), IGLV2-11 (0.99), IGLV2-14 (0.99), IGLV2-18 (0.95), IGLV2-23 (1.00), IGLV2-8 (1.00), IGLV3-1 (1.00), IGLV3-12 (0.91), IGLV3-16 (0.95), IGLV3-19 (1.00), IGLV3-21 (0.99), IGLV3-25 (1.00), IGLV3-27 (0.97), IGLV3-9 (1.00), IGLV4-69 (0.99), IGLV5-45 (0.95), IGLV6-57 (0.99), IGLV7-43 (0.96), IGLV7-46 (0.95), IGLV8-61 (0.89), IGLV9-49 (0.95), JCHAIN (0.96), TNFRSF17 (0.89).